Vancomycin resistance - Acinetobacter towneri
KEGG pathway atg01502
Organism: Acinetobacter towneri (Prokaryotes > Bacteria > other Gammaproteobacteria > Acinetobacter)
The steps and any description are KEGG's general ones. This genome's genes are matched to them by orthology.
Class: Human Diseases > Drug resistance: antimicrobial

[Genes]
* J4G44_01930: D-alanine--D-alanine ligase [K01921; EC 6.3.2.4]
* alr (J4G44_09800): alanine racemase [K01775; EC 5.1.1.1]
* murF (J4G44_01495): UDP-N-acetylmuramoyl-tripeptide--D-alanyl-D-alanine ligase [K01929; EC 6.3.2.10]
* J4G44_01490: phospho-N-acetylmuramoyl-pentapeptide-transferase [K01000; EC 2.7.8.13]
* murG (J4G44_01940): undecaprenyldiphospho-muramoylpentapeptide beta-N-acetylglucosaminyltransferase [K02563; EC 2.4.1.227]
